Efferocytosis - Thermocrinis ruber
KEGG pathway trd04148
Organism: Thermocrinis ruber (Prokaryotes > Bacteria > Aquificota > Thermocrinis)
Projected from a reference pathway through KEGG orthologs, so not all of it need apply to this organism.
Class: Cellular Processes > Transport and catabolism

## Genes
  THERU_01170: ornithine decarboxylase [K01581; EC 4.1.1.17]
  THERU_06695: (2Fe-2S)-binding protein [K00411; EC 7.1.1.8]
